# Cell wall > cutin and suberin > cuticular lipid formation > alkane-forming pathway > CER1-CER3 alkane-forming complex

Organism: Ostreococcus lucimarinus
Source: MapMan bin assignment (Mercator4 X4, Ensembl Plants 39)

Cell wall > cutin and suberin > cuticular lipid formation > alkane-forming pathway > CER1-CER3 alkane-forming complex > CER1 aldehyde decarbonylase component (1):
- OSTLU_26403 (hypothetical protein)

Cell wall > cutin and suberin > cuticular lipid formation > alkane-forming pathway > CER1-CER3 alkane-forming complex > CER3 aldehyde-generating component (1):
OSTLU_26403

Cell wall > cutin and suberin > cuticular lipid formation > alkane-forming pathway > CER1-CER3 alkane-forming complex > Cyt-b5 component (1):
OSTLU_9095

Identifier: 21.9.1.7.1
Parent bin: Cell wall > cutin and suberin > cuticular lipid formation > alkane-forming pathway
Child terms with annotated genes: Cell wall > cutin and suberin > cuticular lipid formation > alkane-forming pathway > CER1-CER3 alkane-forming complex > CER1 aldehyde decarbonylase component (1); Cell wall > cutin and suberin > cuticular lipid formation > alkane-forming pathway > CER1-CER3 alkane-forming complex > CER3 aldehyde-generating component (1); Cell wall > cutin and suberin > cuticular lipid formation > alkane-forming pathway > CER1-CER3 alkane-forming complex > Cyt-b5 component (1)
